Glutathione biosynthesis in Neisseria iguanae

Class: Sulfur metabolism. Proteins placed by automatic annotation (unreviewed entries).

Sub-pathway: glutathione from L-cysteine and L-glutamate
Step 1 of 2: glutamate--cysteine ligase (EC 6.3.2.2). Genes: gshA (C7N83_04095, A0A2P7U1G8)
  L-cysteine + L-glutamate + ATP = gamma-L-glutamyl-L-cysteine + ADP + phosphate + H(+) [RHEA:13285]
Step 2 of 2: glutathione synthase (EC 6.3.2.3). Genes: gshB (C7N83_05155, A0A2P7U103)
  gamma-L-glutamyl-L-cysteine + glycine + ATP = glutathione + ADP + phosphate + H(+) [RHEA:13557]
